Peptidoglycan biosynthesis I

Organism: Quercus lobata
Source: Plant Reactome R-QLO-1119436

Inferred computationally, by protein orthology, from the curated rice pathway; names of forms and residue numbers follow that pathway's proteins.

Part of: Carbohydrate metabolism

Steps, following the curated links (steps without a link are placed after those that make their inputs):

Step 1: UDP-N-acetylmuramoylalanine--D-glutamate ligase
Equation: UDP-N-acetylmuramoyl-L-alanine + D-Glu + ATP -> UDP-N-acetylmuramoyl-L-alanyl-D-glutamate + Pi + ADP
Compartment: cytosol
Catalysed by: QL12p032791, UDP-N-acetylmuramoylalanine-D-glutamate ligase activity (EC 6.3.2.9)
Where:
  D-Glu = D-glutamic acid
  UDP-N-acetylmuramoyl-L-alanyl-D-glutamate = UDP-N-acetylmuramoyl-L-alanyl-D-glutamic acid
Next: step 2

Step 2: UDP-N-acetylmuramoylalanyl-D-glutamate--2,6-diaminopimelate ligase
Equation: UDP-N-acetylmuramoyl-L-alanyl-D-glutamate + meso-diaminopimelate + ATP -> UDP-N-acetylmuramoyl-L-alanyl-D-glutamyl-meso-2,6-diaminoheptanedioate + Pi + ADP
Compartment: cytosol
Catalysed by: QL12p032791, UDP-N-acetylmuramoylalanine-D-glutamate ligase activity (EC 6.3.2.9)
Where:
  meso-diaminopimelate = meso-2,6-diaminopimelic acid
  UDP-N-acetylmuramoyl-L-alanyl-D-glutamyl-meso-2,6-diaminoheptanedioate = UDP-N-acetylmuramoyl-L-alanyl-D-gamma-glutamyl-meso-2,6-diaminoheptanedioic acid
Next: step 4

Step 3: D-alanine--D-alanine ligase
Equation: 2 D-Ala [cytosol] + ATP [cytosol] -> D-alanyl-D-alanine [cytoplasm] + Pi [cytosol] + ADP [cytosol]
Catalysed by: D-alanine--D-alanine ligase [cytosol], D-alanine-D-alanine ligase activity (EC 6.3.2.4)
Where:
  D-Ala = D-alanine
  D-alanine--D-alanine ligase = any of Homologues of phosphoribosylaminoimidazole carboxylase (LOC_OS01G10280.1), LOC115953263
  Homologues of phosphoribosylaminoimidazole carboxylase (LOC_OS01G10280.1) = any of QL07p003261, QL03p028499, LOC115986390
Next: step 4

Step 4: UDP-N-acetylmuramoylalanyl-D-glutamyl-2,6-diaminopimelate--D-alanyl- D-alanine ligase
Equation: UDP-N-acetylmuramoyl-L-alanyl-D-glutamyl-meso-2,6-diaminoheptanedioate [cytosol] + D-alanyl-D-alanine [cytoplasm] + ATP [cytosol] -> a UDP-N-acetylmuramoyl-pentapeptide [cytosol] + Pi [cytosol] + ADP [cytosol]
Catalysed by: QL12p032791 [cytosol], UDP-N-acetylmuramoylalanine-D-glutamate ligase activity (EC 6.3.2.9)

Step 5: UDP-N-acetylglucosamine 1-carboxyvinyltransferase
Equation: UDP-GlcNAc + PEP -> UDP-GlcNAc-enolpyruvate + Pi
Compartment: cytosol
Catalysed by: LOC115980069, UDP-N-acetylglucosamine 1-carboxyvinyltransferase activity (EC 2.5.1.7)
Where:
  UDP-GlcNAc = UDP-N-acetyl-alpha-D-glucosamine(2-)
  PEP = phosphonatoenolpyruvate
  UDP-GlcNAc-enolpyruvate = UDP-N-acetyl-3-O-(1-carboxyvinyl)-D-glucosamine

Participating genes (6): LOC115953263, LOC115980069, LOC115986390, QL03p028499, QL07p003261, QL12p032791